Organism: Tenacibaculum lutimaris. Proteins placed by automatic annotation (unreviewed entries).

Sub-pathway: FAD from FMN
Step 1 of 1: FAD synthase (EC 2.7.7.2); riboflavin kinase (EC 2.7.1.26). Genes: C8N26_0419 (A0A420E4Q1)
  FMN + ATP + H(+) = FAD + diphosphate [RHEA:17237]
  riboflavin + ATP = FMN + ADP + H(+) [RHEA:14357]

Pathway: FAD biosynthesis (cofactor biosynthesis) in Tenacibaculum lutimaris.
